Nucleotide metabolism > pyrimidines > catabolism > pseudouridine catabolic pathway > pseudouridine monophosphate glycosylase (PUMY)
Lotus japonicus, MapMan bin assignment (MapMan store resource 543)

Identifier: 6.2.4.7.2
Parent bin: Nucleotide metabolism > pyrimidines > catabolism > pseudouridine catabolic pathway

Genes assigned to this bin (1):
- lotjagi3g1v0053800
